superpathway of thiamin diphosphate biosynthesis II

Organism: Yersinia pestis CO92
Source: YPES214092Cyc 21.5 (computationally predicted pathway/genome database)

Reactions in order:
[thiazole biosynthesis II (Bacillus)]
1. an [L-cysteine desulfurase] + L-cysteine => an S-sulfanyl-[L-cysteine desulfurase] + L-alanine (EC 2.8.1.7; RXN0-308)
   enzyme: cysteine desulfurase, encoded by iscS (YPO2896), YPO2401, YPO2403, sufC (YPO2402)
2. a ThiS sulfur-carrier protein + ATP => a carboxy-adenylated-[ThiS sulfur-carrier protein] + diphosphate (EC 2.7.7.73; RXN-9789)
   no enzyme is linked to this step in the database
3. an S-sulfanyl-[L-cysteine desulfurase] + a carboxy-adenylated-[ThiS sulfur-carrier protein] => a thiocarboxy-[ThiS-Protein] + an [L-cysteine desulfurase] + AMP (RXN-12621)
   no enzyme is linked to this step in the database
   follows step 1
4. H+ + pyruvate + D-glyceraldehyde 3-phosphate => 1-deoxy-D-xylulose 5-phosphate + CO2 (EC 2.2.1.7; DXS-RXN)
   enzyme: 1-deoxy-D-xylulose-5-phosphate synthase, encoded by dxs (YPO3177)
5. glycine + oxygen => 2-iminoacetate + hydrogen peroxide + H+ (RXN-12614)
   no enzyme is linked to this step in the database
6. 1-deoxy-D-xylulose 5-phosphate + 2-iminoacetate + a thiocarboxy-[ThiS-Protein] => 2-[(2R,5Z)-(2-carboxy-4-methylthiazol-5(2H)-ylidene]ethyl phosphate + 2 H2O + a ThiS sulfur-carrier protein (EC 2.8.1.10; THIAZOLSYN2-RXN)
   enzyme: thiazole synthase, encoded by thiG (YPO3742)
   follows step 4, 3
7. 2-[(2R,5Z)-(2-carboxy-4-methylthiazol-5(2H)-ylidene]ethyl phosphate => 2-(2-carboxy-4-methylthiazol-5-yl)ethyl phosphate (EC 5.3.99.10; RXN-12609)
   no enzyme is linked to this step in the database
[4-amino-2-methyl-5-diphosphomethylpyrimidine biosynthesis]
8. S-adenosyl-L-methionine + 5-amino-1-(5-phospho-β-D-ribosyl)imidazole => 4-amino-2-methyl-5-phosphomethylpyrimidine + 5'-deoxyadenosine + L-methionine + formate + carbon monoxide + 3 H+ (EC 4.1.99.17; PYRIMSYN1-RXN)
   no enzyme is linked to this step in the database
9. 4-amino-2-methyl-5-phosphomethylpyrimidine + ATP => 4-amino-2-methyl-5-diphosphomethylpyrimidine + ADP (EC 2.7.4.7; PYRIMSYN3-RXN)
   enzyme: phosphomethylpyrimidine kinase, encoded by thiD (YPO2859)
[thiamin diphosphate biosynthesis II (Bacillus)]
10. 2-(2-carboxy-4-methylthiazol-5-yl)ethyl phosphate + 4-amino-2-methyl-5-diphosphomethylpyrimidine + 2 H+ => thiamin phosphate + CO2 + diphosphate (EC 2.5.1.3; RXN-12610)
   enzyme: thiamine-phosphate pyrophosphorylase, encoded by thiE (YPO3740)
11. thiamin phosphate + ATP => thiamin diphosphate + ADP (EC 2.7.4.16; THI-P-KIN-RXN)
   enzyme: thiamine monophosphate kinase, encoded by thiL (YPO3180)

Genes (9): YPO_RS15450, sufD, sufB, sufC, dxs, YPO_RS19740, thiD, thiE, thiL

Identifier: PWY-6895
Synonyms: superpathway of thiamin diphosphate biosynthesis (Bacillus); superpathway of vitamin B1 biosynthesis (Bacillus)
Pathway class: Thiamine Biosynthesis
Sub-pathways: thiazole biosynthesis II (Bacillus); thiamin diphosphate biosynthesis II (Bacillus); 4-amino-2-methyl-5-diphosphomethylpyrimidine biosynthesis
Linked pathways: thiamin -> salvage; 5-amino-1-(5-phospho-β-D-ribosyl)imidazole -> 5-Aminoimidazole Ribonucleotide Biosynthesis; L-tyrosine -> tyrosine biosynthesis I
Evidence: computational
